Proposed mechanisms by Keshava Murthy and Dhar  and De Meijere and co-workers
One-pot synthesis of oxazolidinones and five-membered cyclic carbonates from epoxides and chlorosulfonyl isocyanate: theoretical evidence for an asynchronous concerted pathway. Esra Demir, et al. Beilstein J Org Chem. 2020;16:1805-1819. PMC7385335, S2

Proposed mechanisms by Keshava Murthy and Dhar [] and De Meijere and co-workers [].
